Fructose and mannose metabolism - Felis catus (domestic cat)
KEGG pathway fca00051
Organism: Felis catus (domestic cat) (Eukaryotes > Animals > Mammals > Carnivora)
Derived from the reference map by orthology, which does not show that the pathway is active here.
Class: Metabolism > Carbohydrate metabolism

GDP-Man biosynthesis, Man => GDP-Man (module M01015, complete in this genome):
1) D-Mannose => D-Mannose 6-phosphate. ATP + D-Mannose <=> ADP + D-Mannose 6-phosphate (R01326, EC 2.7.1.1). Catalysed by hexokinase: HK2 (101089344), HKDC1 (101094295), HK1 (101098403), HK3 (101080358).
2) D-Mannose 6-phosphate <=> D-Mannose 1-phosphate (R01818, EC 5.4.2.8). Catalysed by phosphomannomutase: PMM2 (101088803), PMM1 (101080900).
3) D-Mannose 1-phosphate => GDP-mannose. GTP + D-Mannose 1-phosphate <=> Diphosphate + GDP-mannose (R00885, EC 2.7.7.13). Catalysed by mannose-1-phosphate guanylyltransferase: GMPPB (101086635), GMPPA (101097268).

GDP-L-Fuc biosynthesis, GDP-Man => GDP-L-Fuc (module M01016, complete in this genome):
1) GDP-mannose => GDP-4-dehydro-6-deoxy-D-mannose. GDP-mannose <=> GDP-4-dehydro-6-deoxy-D-mannose + H2O (R00888, EC 4.2.1.47). Catalysed by GDPmannose 4,6-dehydratase: GMDS (101086651).
2) GDP-4-dehydro-6-deoxy-D-mannose => GDP-L-fucose. GDP-L-fucose + NADP+ <=> GDP-4-dehydro-6-deoxy-D-mannose + NADPH + H+ (R05692, EC 1.1.1.271). Catalysed by GDP-L-fucose synthase: GFUS (101099433).

Further reactions:
D-Fructose 6-phosphate <=> D-Mannose 6-phosphate. D-Mannose 6-phosphate <=> D-Fructose 6-phosphate (R00772, EC 5.3.1.8). Catalysed by mannose-6-phosphate isomerase: MPI (101082316).
D-Fructose => D-Fructose 6-phosphate. ATP + D-Fructose <=> ADP + D-Fructose 6-phosphate (R00760, EC 2.7.1.1). Catalysed by hexokinase: HK2, HKDC1, HK1, HK3.
D-Fructose 6-phosphate => D-Fructose 1,6-bisphosphate. ATP + D-Fructose 6-phosphate <=> ADP + D-Fructose 1,6-bisphosphate (R00756, EC 2.7.1.11). Catalysed by 6-phosphofructokinase 1: PFKM (101088852), PFKL (101090792), PFKP (111561278), PFKP (101097072).
D-Fructose 1,6-bisphosphate => D-Fructose 6-phosphate. D-Fructose 1,6-bisphosphate + H2O <=> D-Fructose 6-phosphate + Orthophosphate (R00762, EC 3.1.3.11). Catalysed by fructose-1,6-bisphosphatase I: FBP2 (101084578), FBP1 (101084832).
D-Fructose 1,6-bisphosphate <=> D-Glyceraldehyde 3-phosphate. D-Fructose 1,6-bisphosphate <=> Glycerone phosphate + D-Glyceraldehyde 3-phosphate (R01068, EC 4.1.2.13). Catalysed by fructose-bisphosphate aldolase, class I: ALDOC (101098666), ALDOA (101100776), ALDOB (101097025).
D-Glyceraldehyde 3-phosphate <=> Glycerone phosphate (R01015, EC 5.3.1.1). Catalysed by triosephosphate isomerase (TIM): TPI1 (101085900).
beta-D-Fructose 2,6-bisphosphate => D-Fructose 6-phosphate. beta-D-Fructose 2,6-bisphosphate + H2O <=> D-Fructose 6-phosphate + Orthophosphate (R00763, EC 3.1.3.46). Catalysed by 6-phosphofructo-2-kinase / fructose-2,6-biphosphatase 3: PFKFB3 (101100062); fructose-2,6-bisphosphatase: TIGAR (101091210); 6-phosphofructo-2-kinase / fructose-2,6-biphosphatase 1: PFKFB1 (101094910); 6-phosphofructo-2-kinase / fructose-2,6-biphosphatase 2: PFKFB2 (101089572); 6-phosphofructo-2-kinase / fructose-2,6-biphosphatase 4: PFKFB4 (101088558).
D-Fructose => D-Fructose 1-phosphate. ATP + D-Fructose <=> ADP + D-Fructose 1-phosphate (R00866, EC 2.7.1.3). Catalysed by ketohexokinase: KHK (101080375).
D-Fructose 1-phosphate <=> Glycerone phosphate + D-Glyceraldehyde (R02568, EC 4.1.2.13). Catalysed by fructose-bisphosphate aldolase, class I: ALDOC, ALDOA, ALDOB.
D-Glyceraldehyde => D-Glyceraldehyde 3-phosphate. ATP + D-Glyceraldehyde <=> ADP + D-Glyceraldehyde 3-phosphate (R01059, EC 2.7.1.28). Catalysed by triose/dihydroxyacetone kinase / FAD-AMP lyase (cyclizing): TKFC (101081330).
beta-D-Fructose 2,6-bisphosphate => beta-D-Fructose 6-phosphate. beta-D-Fructose 2,6-bisphosphate + H2O <=> beta-D-Fructose 6-phosphate + Orthophosphate (R02731, EC 3.1.3.46). Catalysed by 6-phosphofructo-2-kinase / fructose-2,6-biphosphatase 3: PFKFB3; fructose-2,6-bisphosphatase: TIGAR.
D-Sorbitol <=> D-Fructose. D-Sorbitol + NAD+ <=> D-Fructose + NADH + H+ (R00875, EC 1.1.1.14). Catalysed by L-iditol 2-dehydrogenase: SORD (101088085).
D-Sorbitol <=> alpha-D-Glucose. D-Sorbitol + NADP+ <=> alpha-D-Glucose + NADPH + H+ (R01787, EC 1.1.1.21). Catalysed by aldehyde reductase: AKR1B1 (101095406).
L-Fucose => L-Fucose 1-phosphate. ATP + L-Fucose <=> ADP + L-Fucose 1-phosphate (R03161, EC 2.7.1.52). Catalysed by fucokinase: FCSK (101094896).
L-Fucose 1-phosphate <=> GDP-L-fucose. GTP + L-Fucose 1-phosphate <=> Diphosphate + GDP-L-fucose (R01951, EC 2.7.7.30). Catalysed by fucose-1-phosphate guanylyltransferase: FPGT (101085816).
L-Fuconate => 2-Dehydro-3-deoxy-L-fuconate. L-Fuconate <=> 2-Dehydro-3-deoxy-L-fuconate + H2O (R03688, EC 4.2.1.68). Catalysed by L-fuconate dehydratase: ENOSF1 (101090970).

Modules complete in this genome:
GDP-L-Fuc biosynthesis, GDP-Man => GDP-L-Fuc (M01016)
GDP-Man biosynthesis, Man => GDP-Man (M01015)
GDP-Man biosynthesis, Fru-6P => GDP-Man (M01000)
